A KEGG organism pathway
Organism: Shewanella spartinae (Prokaryotes > Bacteria > other Gammaproteobacteria > Shewanella)
Derived from the reference map by orthology, which does not show that the pathway is active here.

Reaction sequence 1
1) beta-D-Glucose 6-phosphate => D-Glucono-1,5-lactone 6-phosphate. beta-D-Glucose 6-phosphate + NADP+ <=> D-Glucono-1,5-lactone 6-phosphate + NADPH + H+ (R02736, EC 1.1.1.363, 1.1.1.49). Catalysed by glucose-6-phosphate 1-dehydrogenase: zwf (K0I31_10700). Alternatively: beta-D-Glucose 6-phosphate + NAD+ <=> D-Glucono-1,5-lactone 6-phosphate + NADH + H+ (R10907, EC 1.1.1.363). Catalysed by glucose-6-phosphate 1-dehydrogenase: zwf.
2) D-Glucono-1,5-lactone 6-phosphate => 6-Phospho-D-gluconate. D-Glucono-1,5-lactone 6-phosphate + H2O <=> 6-Phospho-D-gluconate (R02035, EC 3.1.1.31). Catalysed by 6-phosphogluconolactonase: pgl (K0I31_10695).
3) 6-Phospho-D-gluconate => D-Ribulose 5-phosphate. 6-Phospho-D-gluconate + NADP+ <=> D-Ribulose 5-phosphate + CO2 + NADPH + H+ (R01528, EC 1.1.1.44). Catalysed by 6-phosphogluconate dehydrogenase: gndA (K0I31_13355). Alternatively: 6-Phospho-D-gluconate + NAD+ <=> D-Ribulose 5-phosphate + CO2 + NADH + H+ (R10221, EC 1.1.1.343). Catalysed by 6-phosphogluconate dehydrogenase: gndA.
4) D-Ribulose 5-phosphate <=> D-Xylulose 5-phosphate (R01529, EC 5.1.3.1). Catalysed by ribulose-phosphate 3-epimerase: rpe (K0I31_01155).
5) From the product of step 3: D-Ribulose 5-phosphate <=> D-Ribose 5-phosphate. D-Ribose 5-phosphate <=> D-Ribulose 5-phosphate (R01056, EC 5.3.1.6). Catalysed by ribose 5-phosphate isomerase A: rpiA (K0I31_04200).
6) D-Ribose 5-phosphate + D-Xylulose 5-phosphate <=> Sedoheptulose 7-phosphate + D-Glyceraldehyde 3-phosphate. Sedoheptulose 7-phosphate + D-Glyceraldehyde 3-phosphate <=> D-Ribose 5-phosphate + D-Xylulose 5-phosphate (R01641, EC 2.2.1.1). Catalysed by transketolase: tkt (K0I31_03830).
7) Sedoheptulose 7-phosphate + D-Glyceraldehyde 3-phosphate <=> D-Erythrose 4-phosphate + D-Fructose 6-phosphate (R08575, EC 2.2.1.2). Catalysed by transaldolase: tal (K0I31_05490).
8) D-Erythrose 4-phosphate + D-Xylulose 5-phosphate <=> D-Fructose 6-phosphate + D-Glyceraldehyde 3-phosphate. D-Fructose 6-phosphate + D-Glyceraldehyde 3-phosphate <=> D-Erythrose 4-phosphate + D-Xylulose 5-phosphate (R01067, EC 2.2.1.1). Catalysed by transketolase: tkt.
9) D-Fructose 6-phosphate <=> alpha-D-Glucose 6-phosphate. alpha-D-Glucose 6-phosphate <=> D-Fructose 6-phosphate (R13199, EC 5.3.1.9). Catalysed by glucose-6-phosphate isomerase: pgi (K0I31_05485).
10) alpha-D-Glucose 6-phosphate <=> beta-D-Glucose 6-phosphate (R02739, EC 5.3.1.9). Catalysed by glucose-6-phosphate isomerase: pgi.

Reaction sequence 2
1) beta-D-Glucose 6-phosphate => D-Glucono-1,5-lactone 6-phosphate. Reaction R02736 (zwf), as in step 1 of reaction sequence 1.
2) D-Glucono-1,5-lactone 6-phosphate => 6-Phospho-D-gluconate. Reaction R02035 (pgl), as in step 2 of reaction sequence 1.
3) 6-Phospho-D-gluconate => 2-Dehydro-3-deoxy-6-phospho-D-gluconate. 6-Phospho-D-gluconate <=> 2-Dehydro-3-deoxy-6-phospho-D-gluconate + H2O (R02036, EC 4.2.1.12). Catalysed by phosphogluconate dehydratase: edd (K0I31_10690).
4) 2-Dehydro-3-deoxy-6-phospho-D-gluconate <=> D-Glyceraldehyde 3-phosphate + Pyruvate (R05605, EC 4.1.2.14). Catalysed by 2-dehydro-3-deoxyphosphogluconate aldolase / (4S)-4-hydroxy-2-oxoglutarate aldolase: K0I31_10685.

Further reactions
D-Fructose 1,6-bisphosphate <=> D-Glyceraldehyde 3-phosphate. D-Fructose 1,6-bisphosphate <=> Glycerone phosphate + D-Glyceraldehyde 3-phosphate (R01068, EC 4.1.2.13). Catalysed by fructose-bisphosphate aldolase, class II: fba (K0I31_03845).
D-Ribose 5-phosphate <=> 5-Phospho-alpha-D-ribose 1-diphosphate. ATP + D-Ribose 5-phosphate <=> AMP + 5-Phospho-alpha-D-ribose 1-diphosphate (R01049, EC 2.7.6.1). Catalysed by ribose-phosphate pyrophosphokinase: K0I31_15165.
D-Xylulose 5-phosphate => D-Glyceraldehyde 3-phosphate. D-Xylulose 5-phosphate + Orthophosphate <=> Acetyl phosphate + D-Glyceraldehyde 3-phosphate + H2O (R01621, EC 4.1.2.9). Catalysed by xylulose-5-phosphate/fructose-6-phosphate phosphoketolase: K0I31_05500.
D-Fructose 1,6-bisphosphate => D-Fructose 6-phosphate. D-Fructose 1,6-bisphosphate + H2O <=> D-Fructose 6-phosphate + Orthophosphate (R00762, EC 3.1.3.11). Catalysed by fructose-1,6-bisphosphatase I: K0I31_03955.
alpha-D-Glucose 6-phosphate <=> beta-D-Fructose 6-phosphate (R02740, EC 5.3.1.9). Catalysed by glucose-6-phosphate isomerase: pgi.
D-Gluconic acid => 2-Keto-D-gluconic acid. D-Gluconic acid + FAD <=> 2-Keto-D-gluconic acid + FADH2 (R01741, EC 1.1.99.3). Catalysed by gluconate 2-dehydrogenase gamma chain: K0I31_15565.
D-Ribose <=> D-Ribose 5-phosphate. ATP + D-Ribose <=> ADP + D-Ribose 5-phosphate (R01051, EC 2.7.1.15). Catalysed by ribokinase: rbsK (K0I31_03540).
alpha-D-Ribose 1-phosphate <=> D-Ribose 5-phosphate (R01057, EC 5.4.2.2, 5.4.2.7). Catalysed by phosphoglucomutase: pgm (K0I31_09925); phosphopentomutase: K0I31_14650.
2-Deoxy-D-ribose 1-phosphate <=> 2-Deoxy-D-ribose 5-phosphate (R02749, EC 5.4.2.7). Catalysed by phosphopentomutase: K0I31_14650.
2-Deoxy-D-ribose 5-phosphate <=> D-Glyceraldehyde 3-phosphate. 2-Deoxy-D-ribose 5-phosphate <=> D-Glyceraldehyde 3-phosphate + Acetaldehyde (R01066, EC 4.1.2.4). Catalysed by deoxyribose-phosphate aldolase: deoC (K0I31_14660).
Deoxyribose <=> 2-Deoxy-D-ribose 5-phosphate. 2-Deoxy-D-ribose 5-phosphate + ADP <=> Deoxyribose + ATP (R02750, EC 2.7.1.15). Catalysed by ribokinase: rbsK.

Name of this pathway: Pentose phosphate pathway - Shewanella spartinae
KEGG pathway sspa00030
Class: Metabolism > Carbohydrate metabolism

Modules complete in this genome
Pentose phosphate pathway (Pentose phosphate cycle) (M00004)
PRPP biosynthesis, ribose-5P => PRPP (M00005)
Pentose phosphate pathway, oxidative phase, glucose-6P => ribulose-5P (M00006)
Pentose phosphate pathway, non-oxidative phase, fructose-6P => ribose-5P (M00007)
Entner-Doudoroff pathway, glucose-6P => glyceraldehyde-3P + pyruvate (M00008)
